Pathway: Phosphonate and phosphinate metabolism - Polistes canadensis
KEGG pathway pcf00440
Organism: Polistes canadensis (Eukaryotes > Animals > Insects > Hymenoptera)
Genes are placed on KEGG's reference pathway by orthology. The organism may not use every step.
Class: Metabolism > Metabolism of other amino acids

[Reactions]
* 2-Aminoethylphosphonate => CMP-2-aminoethylphosphonate. CTP + 2-Aminoethylphosphonate <=> Diphosphate + CMP-2-aminoethylphosphonate (R04247, EC 2.7.7.14). Catalysed by ethanolamine-phosphate cytidylyltransferase: Pect (106785383).
* CMP-2-aminoethylphosphonate => Diacylglyceryl-2-aminoethylphosphonate. CMP-2-aminoethylphosphonate + 1,2-Diacyl-sn-glycerol <=> CMP + Diacylglyceryl-2-aminoethylphosphonate (R04920, EC 2.7.8.1). Catalysed by ethanolaminephosphotransferase: 106792112; choline/ethanolamine phosphotransferase: bbc (106791137).
* N-Trimethyl-2-aminoethylphosphonate => CMP-N-trimethyl-2-aminoethylphosphonate. CTP + N-Trimethyl-2-aminoethylphosphonate <=> Diphosphate + CMP-N-trimethyl-2-aminoethylphosphonate (R02590, EC 2.7.7.15). Catalysed by choline-phosphate cytidylyltransferase: 106792350.
* CMP-N-trimethyl-2-aminoethylphosphonate => Diacylglyceryl-N-trimethyl-2-aminoethylphosphonate. CMP-N-trimethyl-2-aminoethylphosphonate + 1,2-Diacyl-sn-glycerol <=> CMP + Diacylglyceryl-N-trimethyl-2-aminoethylphosphonate (R04922, EC 2.7.8.2). Catalysed by choline/ethanolamine phosphotransferase: bbc.
